One subsystem of SRR22360824_bin.21 (ParkinsonLab/Chicken_microbiome), a genome-scale metabolic model of Candidatus Gallimonas gallistercoris: 7 reactions and 7 genes.

reaction | equation | compartment | EC | gene rule | PMID
(2R,3S)-3-methylmalate:NAD+ oxidoreductase | NAD + D-erythro-3-Methylmalate => CO2 + 2-Oxobutyrate + NADH | cytosol | 1.1.1.85 | k141_21779_6182_5001 | -
L-Leucine:2-oxoglutarate aminotransferase | 2-Oxoglutarate + L-Leucine <=> L-Glutamate + 4MOP | cytosol | 2.6.1.42 | k141_3051_2035_923 | -
L-Valine:2-oxoglutarate aminotransferase | 2-Oxoglutarate + L-Valine <=> L-Glutamate + 3-Methyl-2-oxobutanoate | cytosol | 2.6.1.42 | k141_204485_17714_18532 | -
L-Isoleucine:2-oxoglutarate aminotransferase | 2-Oxoglutarate + L-Isoleucine <=> L-Glutamate + 3MOP | cytosol | 2.6.1.42 | k141_122065_148_1398 | -
acetyl-CoA:3-methyl-2-oxobutanoate C-acetyltransferase (thioester-hydrolysing, carboxymethyl-forming) | H2O + Acetyl-CoA + 3-Methyl-2-oxobutanoate => H+ + CoA + 2-Isopropylmalate | cytosol | 2.3.3.13, 4.1.3.12 | k141_22067_1565_2482 | -
3-Isopropylmalate:NAD+ oxidoreductase | NAD + 3-Isopropylmalate <=> H+ + NADH + 2-isopropyl-3-oxosuccinate | cytosol | 1.1.1.85 | k141_204485_34061_35047 | -
3-isopropylmalate dehydrogenase | NAD + 3-Isopropylmalate => CO2 + NADH + 4MOP | cytosol | 1.1.1.85 | k141_22746_43301_45208 | -

Genes: k141_21779_6182_5001, k141_3051_2035_923, k141_22067_1565_2482, k141_204485_17714_18532, k141_122065_148_1398, k141_204485_34061_35047, k141_22746_43301_45208

Subsystem: L-leucine biosynthesis